# RNA biosynthesis > RNA polymerase II-dependent transcription > transcription co-activation > MEDIATOR complex > head module > component MED11

Organism: Actinidia chinensis
Source: MapMan bin assignment (PLAZA 5.0)

Genes assigned to this bin (2):
- Actinidia02323
- Actinidia26870

Identifier: 15.3.4.4.1.3
Parent bin: RNA biosynthesis > RNA polymerase II-dependent transcription > transcription co-activation > MEDIATOR complex > head module
